Organism: Hordeum vulgare
Source: MapMan bin assignment (PLAZA 5.0)

Genes assigned to this bin (1):
- Horvu_MOREX_3H01G551200

MapMan bin: RNA biosynthesis > organelle machinery > RNA polymerase activities > plastid-encoded RNA polymerase (PEP) complex > essential co-factor components > component PAP3/TAC10
Identifier: 15.6.1.2.2.3
Parent bin: RNA biosynthesis > organelle machinery > RNA polymerase activities > plastid-encoded RNA polymerase (PEP) complex > essential co-factor components
